NADPH repair (prokaryotes) in Pylaiella littoralis
Subsystem of 16bestgem Pylaiella littoralis, a genome-scale metabolic model of Pylaiella littoralis. It holds 3 reactions and 4 genes.

1. RXN-20456
   NADPH + H2O => (R)-NADPHX  (cytosol)

2. (6R)-6beta-hydroxy-1,4,5,6-tetrahydronicotinamide-adenine-dinucleotide-phosphate 6-epimerase
   (R)-NADPHX => (S)-NADPHX  (cytosol)
   Genes: (P_littoralis_Contig327_15_1) or (P_littoralis_Contig22_64_1) or (P_littoralis_Contig49_153_1) or (P_littoralis_Contig22_64_1 and P_littoralis_Contig65_68_2)

3. RXN-20457
   NADPH + H2O => (S)-NADPHX  (cytosol)